Disease: Manganese Poisoning
Species: Mus musculus
Database: Rat Genome Database disease ontology annotations
Description: Manganese poisoning is associated with chronic inhalation of manganese particles by individuals who work with manganese ore. Clinical features include CONFUSION; HALLUCINATIONS; and an extrapyramidal syndrome (PARKINSON'S DISEASE, SECONDARY) that includes rigidity; DYSTONIA; retropulsion; and TREMOR. (Adams, Principles of Neurology, 6th ed, p1213)
Identifier: DOID:9000304
Synonyms: Manganese Neurotoxicity Syndrome; Manganese Neurotoxicity Syndromes; Nervous System Diseases, Manganese Induced; Nervous System Poisoning, Manganese
Parent terms: is a Poisoning; is a Heavy Metal Poisoning, Nervous System
Evidence codes: ISO sequence orthology

Genes annotated directly (16):
- Tnf (tumor necrosis factor): ISO from CTD PMID:18041089
- Bnip3 (BCL2/adenovirus E1B interacting protein 3): ISO from CTD PMID:19442826
- Atp13a2 (ATPase type 13A2): ISO from CTD PMID:22285144
- Slc39a14 (solute carrier family 39 (zinc transporter), member 14): ISO from CTD PMID:28860195
- Alad (aminolevulinate, delta-, dehydratase): ISO PMID:18778733
- Il1b (interleukin 1 beta): ISO from CTD PMID:18041089
- Nos2 (nitric oxide synthase 2, inducible): ISO from CTD PMID:15010209
- Prkn (parkin RBR E3 ubiquitin protein ligase): ISO from CTD PMID:20089134
- Ifng (interferon gamma): ISO from CTD PMID:18041089
- Htt (huntingtin): ISO from CTD PMID:19845833
- Snca (synuclein, alpha): ISO from CTD PMID:23934647
- Mfn2 (mitofusin 2): ISO PMID:28232070
- Slc30a10 (solute carrier family 30, member 10): ISO from CTD PMID:28860195
- Slc39a8 (solute carrier family 39 (metal ion transporter), member 8): ISO from CTD PMID:29429640
- Slc31a1 (solute carrier family 31, member 1): ISO from CTD PMID:22465424
- Cyp2d22 (cytochrome P450, family 2, subfamily d, polypeptide 22): ISO from CTD PMID:12171760
